Pyruvate fermentation to lactate in Clostridium tarantellae

Class: Fermentation. Proteins placed by automatic annotation (unreviewed entries).

Sub-pathway: (S)-lactate from pyruvate
Step 1 of 1: L-lactate dehydrogenase (EC 1.1.1.27). Genes: ldh (GBZ86_07450, A0A6I1MRS4)
  (S)-lactate + NAD(+) = pyruvate + NADH + H(+) [RHEA:23444]
